# Homologous recombination - Eumetopias jubatus (Steller sea lion)
KEGG pathway eju03440
Organism: Eumetopias jubatus (Steller sea lion) (Eukaryotes > Animals > Mammals > Carnivora)
Derived from the reference map by orthology, which does not show that the pathway is active here.
Class: Genetic Information Processing > Replication and repair

[Interactions and regulation (reference wiring, genes placed by orthology)]
ATM phosphorylates BRCA1.
BRCA1 binds BRIP1, BARD1, PALB2 and ABRAXAS1.
BRCA1 is linked to BRCA2 and SEM1 (relation type not given).
BRIP1 binds TOPBP1.
BRCA2 binds SEM1.
PALB2 binds BRCA2.
RAD50 binds MRE11.
RAD50 is linked to NBN (relation type not given).
BABAM1 binds BABAM2, BRCC3 and ABRAXAS1.
BABAM1 is linked to UIMC1 (relation type not given).
SYCP3 inhibits BRCA2.

[Genes]
PNPT1 (114209848): polyribonucleotide nucleotidyltransferase 1, mitochondrial [K00962; EC 2.7.7.8]
CDK1 (114224740): cyclin-dependent kinase 1 [K02087; EC 2.7.11.22, 2.7.11.23]
CDK2 (114215075): cyclin-dependent kinase 2 isoform X1 [K02206; EC 2.7.11.22]
MCM5 (114197526): DNA replication licensing factor MCM5 [K02209; EC 5.6.2.3]
MCM7 (114214520): DNA replication licensing factor MCM7 isoform X1 [K02210; EC 5.6.2.3]
MCM4 (114220921): DNA replication licensing factor MCM4 isoform X1 [K02212; EC 5.6.2.3]
CHEK1 (114226008): serine/threonine-protein kinase Chk1 isoform X1 [K02216; EC 2.7.11.1]
POLD1 (114199541): DNA polymerase delta catalytic subunit [K02327; EC 2.7.7.7]
POLD2 (114202284): DNA polymerase delta subunit 2 [K02328]
MCM2 (114207787): DNA replication licensing factor MCM2 [K02540; EC 5.6.2.3]
MCM3 (114204394): DNA replication licensing factor MCM3 [K02541; EC 5.6.2.3]
MCM6 (114207312): DNA replication licensing factor MCM6 [K02542; EC 5.6.2.3]
RAD1 (114204786): cell cycle checkpoint protein RAD1 [K02830; EC 3.1.11.2]
SSBP1 (114211728): single-strand DNA-binding protein [K03111]
TOP3A (114198193): DNA topoisomerase 3-alpha [K03165; EC 5.6.2.1]
TOP3B (114202352): DNA topoisomerase 3-beta-1 [K03165; EC 5.6.2.1]
POLD3 (114218812): DNA polymerase delta subunit 3 [K03504]
POLD4 (114220524): DNA polymerase delta subunit 4 [K03505]
TP53 (114225325): cellular tumor antigen p53 isoform X1 [K04451]
RAD51 (114221349): DNA repair protein RAD51 homolog 1 [K04482]
ATM (114211448): serine-protein kinase ATM isoform X1 [K04728; EC 2.7.11.1]
ATR (114205634): serine/threonine-protein kinase ATR isoform X1 [K06640; EC 2.7.11.1]
CHEK2 (114225227): serine/threonine-protein kinase Chk2 isoform X1 [K06641; EC 2.7.11.1]
RAD17 (114198251): cell cycle checkpoint protein [K06662]
RPA1 (114213969): replication factor A1 [K07466]
MLH1 (114212292): DNA mismatch repair protein MLH1 [K08734]
MSH6 (114209808): DNA mismatch repair protein MSH6 [K08737]
BRCA2 (114211112): breast cancer type 2 susceptibility protein [K08775]
MUS81 (114220474): crossover junction endonuclease MUS81 [K08991; EC 3.1.22.-]
SLX4 (114219896): structure-specific endonuclease subunit SLX4 isoform X1 [K10484]
114204545: ubiquitin-conjugating enzyme E2 N-like [K10580; EC 2.3.2.23]
114206778: ubiquitin-conjugating enzyme E2 N-like [K10580; EC 2.3.2.23]
114207353: ubiquitin-conjugating enzyme E2 N-like [K10580; EC 2.3.2.23]
114208002: ubiquitin-conjugating enzyme E2 N-like [K10580; EC 2.3.2.23]
114209886: ubiquitin-conjugating enzyme E2 N-like [K10580; EC 2.3.2.23]
114209976: ubiquitin-conjugating enzyme E2 N-like [K10580; EC 2.3.2.23]
UBE2N (114211047): ubiquitin-conjugating enzyme E2 N [K10580; EC 2.3.2.23]
114212294: ubiquitin-conjugating enzyme E2 N-like [K10580; EC 2.3.2.23]
114212692: ubiquitin-conjugating enzyme E2 N-like [K10580; EC 2.3.2.23]
114213993: ubiquitin-conjugating enzyme E2 N-like [K10580; EC 2.3.2.23]
114217034: ubiquitin-conjugating enzyme E2 N-like [K10580; EC 2.3.2.23]
114218851: ubiquitin-conjugating enzyme E2 N-like [K10580; EC 2.3.2.23]
114222608: ubiquitin-conjugating enzyme E2 N-like [K10580; EC 2.3.2.23]
114224529: ubiquitin-conjugating enzyme E2 N-like [K10580; EC 2.3.2.23]
114224911: ubiquitin-conjugating enzyme E2 N-like [K10580; EC 2.3.2.23]
114225248: ubiquitin-conjugating enzyme E2 N-like [K10580; EC 2.3.2.23]
114226505: ubiquitin-conjugating enzyme E2 N [K10580; EC 2.3.2.23]
HERC2 (114196509): E3 ubiquitin-protein ligase HERC2 isoform X1 [K10595; EC 2.3.2.26]
BRCA1 (114201332): breast cancer type 1 susceptibility protein isoform X1 [K10605; EC 2.3.2.27]
RAD18 (114207734): E3 ubiquitin-protein ligase RAD18 [K10627; EC 2.3.2.27]
RNF8 (114222127): E3 ubiquitin-protein ligase RNF8 isoform X1 [K10667; EC 2.3.2.27]
BARD1 (114216019): BRCA1-associated RING domain protein 1 isoform X1 [K10683]
114208688: ubiquitin-conjugating enzyme E2 variant [K10704]
UBE2V2 (114220898): ubiquitin-conjugating enzyme E2 variant [K10704]
UBE2V1 (114225508): ubiquitin-conjugating enzyme E2 variant [K10704]
TOPBP1 (114205647): topoisomerase (DNA) II binding protein 1 [K10728]
RECQL4 (114201071): ATP-dependent DNA helicase Q4 [K10730; EC 5.6.2.4]
RPA2 (114217217): replication factor A2 [K10739]
RPA3 (114219699): replication factor A3 [K10740]
RPA4 (114207408): replication factor A4 [K10741]
DNA2 (114214220): DNA replication ATP-dependent helicase/nuclease DNA2 isoform X1 [K10742; EC 5.6.2.3, 3.1.-.-]
EXO1 (114215484): exonuclease 1 [K10746; EC 3.1.-.-]
LIG1 (114197090): DNA ligase 1 isoform X1 [K10747; EC 6.5.1.1, 6.5.1.6, 6.5.1.7]
MRE11 (114221527): double-strand break repair protein MRE11 [K10865]
RAD50 (114209476): DNA repair protein RAD50 [K10866; EC 3.6.-.-]
NBN (114215360): nibrin [K10867]
RAD51B (114223632): RAD51-like protein 1 [K10869]
RAD51C (114213839): RAD51-like protein 2 [K10870]
RAD51D (114213977): RAD51-like protein 3 [K10871]
RAD52 (114222595): DNA repair and recombination protein RAD52 [K10873]
RAD54L (114224192): DNA repair and recombination protein RAD54 and RAD54-like protein [K10875; EC 5.6.2.-]
RAD54B (114213438): DNA repair and recombination protein RAD54B [K10877; EC 5.6.2.-]
XRCC2 (114197998): DNA-repair protein XRCC2 [K10879]
XRCC3 (114206476): DNA-repair protein XRCC3 [K10880]
SEM1 (114220907): 26S proteasome complex subunit SEM1 [K10881]
FANCM (114208736): fanconi anemia group M protein [K10896]
PALB2 (114198807): partner and localizer of BRCA2 [K10897]
WRN (114196801): Werner syndrome ATP-dependent helicase isoform X1 [K10900; EC 5.6.2.4]
BLM (114223278): Bloom syndrome protein isoform X1 [K10901; EC 5.6.2.4]
RECQL5 (114216162): ATP-dependent DNA helicase Q5 isoform X1 [K10902; EC 5.6.2.4]
HUS1 (114213623): HUS1 checkpoint protein [K10903]
ATRIP (114224953): ATR interacting protein [K10905]
RMI1 (114223350): RecQ-mediated genome instability protein 1 [K10990]
RAD9A (114220522): cell cycle checkpoint control protein RAD9A isoform X1 [K10994; EC 3.1.11.2]
RTEL1 (114199291): regulator of telomere elongation helicase 1 [K11136; EC 5.6.2.3]
114203850: regulator of telomere elongation helicase 1-like [K11136; EC 5.6.2.3]
114203852: regulator of telomere elongation helicase 1-like [K11136; EC 5.6.2.3]
H2AC21 (114197278): histone H2A type 2-B [K11251]
114197279: histone H2A type 2-C [K11251]
114199796: histone H2A type 1-E [K11251]
H2AZ1 (114201324): histone H2A.Z [K11251]
H2AB1 (114201919): histone H2A-Bbd type 2/3 [K11251]
114201931: histone H2A-Bbd type 2/3-like [K11251]
H2AC25 (114201993): histone H2A type 3 [K11251]
H2AZ2 (114203090): uncharacterized protein LOC114203090 [K11251]
114203093: uncharacterized protein LOC114203093 [K11251]
H2AL3 (114204078): LOW QUALITY PROTEIN: histone H2A-Bbd type 1-like [K11251]
MACROH2A1 (114209595): core histone macro-H2A.1 isoform X1 [K11251]
H2AX (114211336): histone H2AX [K11251]
114212504: histone H2A type 1-H-like [K11251]
114212547: histone H2A.J-like [K11251]
H2AC6 (114212599): histone H2A type 1-C [K11251]
114212600: histone H2A type 1-E-like [K11251]
114212601: histone H2A type 1-B/E [K11251]
114212602: histone H2A type 1-B/E-like [K11251]
MACROH2A2 (114214188): core histone macro-H2A.2 isoform X1 [K11251]
H2AJ (114221630): histone H2A.J [K11251]
114224617: histone H2A-like [K11251]
PDS5A (114196701): sister chromatid cohesion protein PDS5 homolog A [K11267]
PDS5B (114211357): sister chromatid cohesion protein PDS5 homolog B isoform X1 [K11267]
H1-10 (114207713): histone H1x [K11275]
H1-4 (114212591): histone H1.4 [K11275]
114212592: histone H1.2 [K11275]
H1-6 (114212593): histone H1t [K11275]
BRCC3 (114201936): lys-63-specific deubiquitinase BRCC36 isoform X1 [K11864; EC 3.4.19.-]
BABAM2 (114205852): BRISC and BRCA1-A complex member 2 [K12173]
SLX1A (114214311): structure-specific endonuclease subunit SLX1 [K15078; EC 3.6.1.-]
PIF1 (114206482): ATP-dependent DNA helicase PIF1 isoform X1 [K15255; EC 5.6.2.3]
GEN1 (114205815): holliday junction resolvase GEN1/YEN1 [K15338; EC 3.1.-.-]
BRIP1 (114213729): Fanconi anemia group J protein isoform X1 [K15362; EC 5.6.2.3]
RMI2 (114219836): RecQ-mediated genome instability protein 2 [K15365]
PIAS4 (114226303): E3 SUMO-protein ligase PIAS4 [K16065; EC 2.3.2.27]
SYCP3 (114222952): synaptonemal complex protein 3 [K19528]
ABRAXAS1 (114224932): BRCA1-A complex subunit Abraxas [K20774]
UIMC1 (114208661): BRCA1-A complex subunit RAP80 [K20775]
BABAM1 (114196480): BRISC and BRCA1-A complex member 1 [K20776]
RNF168 (114207024): E3 ubiquitin-protein ligase RNF168 isoform X1 [K20779; EC 2.3.2.31]
MDC1 (114199250): mediator of DNA damage checkpoint protein 1 [K20780]
TP53BP1 (114226515): tumor suppressor p53-binding protein 1 [K20915]
NSMCE2 (114211116): E3 SUMO-protein ligase NSE2 [K22756; EC 2.3.2.-]
FIGNL1 (114213619): fidgetin-like protein 1 [K22766; EC 5.6.2.-]
SMC5 (114219753): structural maintenance of chromosomes protein 5 [K22803]
SMC6 (114205814): structural maintenance of chromosomes protein 6 [K22804]
SPIDR (114220931): DNA repair-scaffolding protein [K22806]
NSMCE1 (114214410): non-structural maintenance of chromosomes element 1 homolog [K22817; EC 2.3.2.27]
NSMCE3 (114223801): non-structural maintenance of chromosomes element 3 [K22823]
NSMCE4A (114223079): non-structural maintenance of chromosomes element 4 [K22825]
ZSWIM7 (114198170): zinc finger SWIM domain-containing protein 7 [K25770]
